Pathway: Novobiocin biosynthesis - Pseudolysobacter antarcticus
KEGG pathway xbc00401
Organism: Pseudolysobacter antarcticus (Prokaryotes > Bacteria > other Gammaproteobacteria > Pseudolysobacter)
Genes are placed on KEGG's reference pathway by orthology. The organism may not use every step.
Only part of this genome's gene assignments is listed here.
Class: Metabolism > Biosynthesis of other secondary metabolites

Reactions:
- L-Tyrosine <=> 3-(4-Hydroxyphenyl)pyruvate. L-Tyrosine + 2-Oxoglutarate <=> 3-(4-Hydroxyphenyl)pyruvate + L-Glutamate (R00734, EC 2.6.1.1, 2.6.1.9). Catalysed by aspartate aminotransferase: ELE36_14815; histidinol-phosphate aminotransferase: ELE36_07310, ELE36_08205.
